MapMan bin: Protein translocation > chloroplast > thylakoid membrane SRP insertion system > SRP receptor protein (cpFtsY)
Species: Carica papaya
Database: MapMan bin assignment (PLAZA 5.0)
Identifier: 23.1.7.4
Parent bin: Protein translocation > chloroplast > thylakoid membrane SRP insertion system

Genes assigned to this bin (1):
- Cpa.g.sc18.211
